One subsystem of Roseitalea-porphyridii (paromita98/RECONSTRUCTION-OF-GENOME-SCALE-METABOLIC-MODEL), a genome-scale metabolic model of Roseitalea porphyridii: 29 reactions and 3 genes.

reaction | equation | compartment | EC | gene rule | PMID
Succinyl-CoA:acetyl-CoA C-acyltransferase | CoA + 3-Oxoadipyl-CoA => Acetyl-CoA + Succinyl-CoA | cytosol | 2.3.1.9, 2.3.1.16 | - | -
acetyl-CoA:propanoyl-CoA 2-C-acetyltransferase | Acetyl-CoA + Propionyl-CoA <=> CoA + 2-Methylacetoacetyl-CoA | cytosol | 2.3.1.9, 2.3.1.16 | - | -
butanoyl-CoA:acetyl-CoA C-butanoyltransferase | Acetyl-CoA + Butyryl-CoA <=> CoA + 3-Oxohexanoyl-CoA | cytosol | 2.3.1.9, 2.3.1.16 | - | -
Octanoyl-CoA:acetyl-CoA C-acyltransferase | Acetyl-CoA + Octanoyl-CoA <=> CoA + 3-Oxodecanoyl-CoA | cytosol | 2.3.1.9, 2.3.1.16 | - | -
myristoyl-CoA:acetylCoA C-myristoyltransferase | Acetyl-CoA + Myristoyl-CoA <=> CoA + 3-Oxopalmitoyl-CoA | cytosol | 2.3.1.9, 2.3.1.16 | - | -
Decanoyl-CoA:acetyl-CoA C-acyltransferase | Acetyl-CoA + Decanoyl-CoA <=> CoA + 3-Oxododecanoyl-CoA | cytosol | 2.3.1.9, 2.3.1.16 | - | -
Hexanoyl-CoA:acetyl-CoA C-acyltransferase | Acetyl-CoA + Hexanoyl-CoA <=> CoA + 3-Oxooctanoyl-CoA | cytosol | 2.3.1.9, 2.3.1.16 | - | -
rxn03796 | CoA + Benzoyl acetyl-CoA <=> H+ + Acetyl-CoA + Benzoyl-CoA | cytosol | 2.3.1.9, 2.3.1.16 | - | -
Acyl-CoA:acetyl-CoA C-acyltransferase | Acetyl-CoA + Acyl-CoA <=> CoA + 3-Oxoacyl-CoA | cytosol | 2.3.1.9, 2.3.1.16 | - | -
Lauroyl-CoA:acetyl-CoA C-acyltransferase | Acetyl-CoA + Lauroyl-CoA <=> CoA + 3-Oxotetradecanoyl-CoA | cytosol | 2.3.1.9, 2.3.1.16 | - | -
rxn07681 | Acetyl-CoA + OPC6-CoA <=> CoA + 3-Oxo-OPC8-CoA | cytosol | 2.3.1.9, 2.3.1.16 | - | -
rxn07685 | Acetyl-CoA + OPC4-CoA <=> CoA + 3-Oxo-OPC6-CoA | cytosol | 2.3.1.9, 2.3.1.16 | - | -
rxn07689 | Acetyl-CoA + (+)-7-Isojasmonic acid CoA <=> CoA + 3-Oxo-OPC4-CoA | cytosol | 2.3.1.9, 2.3.1.16 | - | -
rxn07727 | Acetyl-CoA + (4Z,7Z,10Z,13Z,16Z,19Z)-Docosahexaenoyl-CoA <=> CoA + (6Z,9Z,12Z,15Z,18Z,21Z)-3-Oxotetracosahexa-6,9,12,15,18,21-enoyl-CoA | cytosol | 2.3.1.9, 2.3.1.16 | - | -
rxn07743 | Acetyl-CoA + (4Z,7Z,10Z,13Z,16Z)-Docosapentaenoyl-CoA <=> CoA + (6Z,9Z,12Z,15Z,18Z)-3-Oxotetracosapenta-6,9,12,15,18-enoyl-CoA | cytosol | 2.3.1.9, 2.3.1.16 | - | -
7-methyl-3-oxo-6-octenoyl-CoA:acetyl-CoA C-acyltransferase | CoA + 7-Methyl-3-oxo-6-octenoyl-CoA <=> Acetyl-CoA + 5-Methylhex-4-enoyl-CoA | cytosol | 2.3.1.9, 2.3.1.16 | - | -
3-methylcrotonyl-CoA:acetyl-CoA C-acyltransferase | CoA + 5-Methyl-3-oxo-4-hexenoyl-CoA <=> H+ + Acetyl-CoA + Dimethylacryloyl-CoA | cytosol | 2.3.1.9, 2.3.1.16 | - | -
3-cis-Dodecenoyl-CoA delta3-cis-delta2-trans-isomerase | (3Z)-Dodecenoyl-CoA <=> H+ + (2E)-Dodecenoyl-CoA | cytosol | 5.3.3.8 | NZ_CP036532_1_2273782_2271833 or NZ_CP036532_1_379266_381437 | -
cis,cis-3,6-Dodecadienoyl-CoA delta3-cis-delta2-trans-isomerase | cis,cis-3,6-Dodecadienoyl-CoA <=> trans,cis-Lauro-2,6-dienoyl-CoA | cytosol | 5.3.3.8 | NZ_CP036532_1_2273782_2271833 or NZ_CP036532_1_379266_381437 | -
acetyl-CoA C-acyltransferase, putative / 3-ketoacyl-CoA thiolase, putative | CoA + 3alpha,7alpha-Dihydroxy-5beta-24-oxocholestanoyl-CoA => Propionyl-CoA + Chenodeoxyglycocholoyl-CoA | cytosol | 2.3.1.9, 2.3.1.16 | - | -
hexadecenoyl-coa cis-trans isomerization | Hexadecenoyl-CoA => H+ + (2E)-Hexadecenoyl-CoA | cytosol | 5.3.3.8 | NZ_CP036532_1_2273782_2271833 or NZ_CP036532_1_379266_381437 | -
3-ketoacyl-CoA thiolase | CoA + 3-Oxostearoyl-CoA => H+ + Acetyl-CoA + Palmitoyl-CoA | cytosol | 2.3.1.9, 2.3.1.16 | - | -
acyl-CoA oxidase (hexadecanoyl-CoA), peroxisomal | O2 + Palmitoyl-CoA => H2O2 + (2E)-Hexadecenoyl-CoA | cytosol | 1.3.3.6 | NZ_CP036532_1_2388507_2387344 | -
Octadecenoyl-coa cis-trans isomerization | Octadecenoyl-CoA => (2E)-Octadecenoyl-CoA | cytosol | 5.3.3.8 | NZ_CP036532_1_2273782_2271833 or NZ_CP036532_1_379266_381437 | -
tetradecenoyl-coa cis-trans isomerization | Tetradecenoyl-CoA => H+ + (2E)-Tetradecenoyl-CoA | cytosol | 5.3.3.8 | NZ_CP036532_1_2273782_2271833 or NZ_CP036532_1_379266_381437 | -
acyl-CoA oxidase (octadecanoyl-CoA), peroxisomal | H+ + O2 + strcoa => H2O2 + (2E)-Octadecenoyl-CoA | cytosol | 1.3.3.6 | NZ_CP036532_1_2388507_2387344 | -
acyl-CoA oxidase | O2 + Myristoyl-CoA => H2O2 + (2E)-Tetradecenoyl-CoA | cytosol | 1.3.3.6 | NZ_CP036532_1_2388507_2387344 | -
acyl-CoA oxidase (dodecanoyl-CoA), peroxisomal | O2 + Lauroyl-CoA => H2O2 + (2E)-Dodecenoyl-CoA | cytosol | 1.3.3.6 | NZ_CP036532_1_2388507_2387344 | -
acyl-CoA oxidase (decanoyl-CoA), peroxisomal | O2 + Decanoyl-CoA => H2O2 + (2E)-Decenoyl-CoA | cytosol | 1.3.3.6 | NZ_CP036532_1_2388507_2387344 | -

Genes: NZ_CP036532_1_2273782_2271833, NZ_CP036532_1_379266_381437, NZ_CP036532_1_2388507_2387344

Subsystem: 9-cis, 11-trans-octadecadienoyl-CoA degradation (isomerase-dependent, yeast)